L-lysine biosynthesis via DAP pathway in Putridiphycobacter roseus

Class: Amino-acid biosynthesis. Proteins placed by automatic annotation (unreviewed entries).

Sub-pathway: (S)-tetrahydrodipicolinate from L-aspartate
Step 1 of 4: aspartate kinase (EC 2.7.2.4). Genes: DNU06_11555 (A0A2W1NC16)
  L-aspartate + ATP = 4-phospho-L-aspartate + ADP [RHEA:23776]
Step 1 of 4: aspartate kinase (EC 2.7.2.4); homoserine dehydrogenase (EC 1.1.1.3). Genes: DNU06_09015 (A0A2W1N1G6)
  L-aspartate + ATP = 4-phospho-L-aspartate + ADP [RHEA:23776]
  L-homoserine + NAD(+) = L-aspartate 4-semialdehyde + NADH + H(+) [RHEA:15757]
  L-homoserine + NADP(+) = L-aspartate 4-semialdehyde + NADPH + H(+) [RHEA:15761]
Step 2 of 4: aspartate-semialdehyde dehydrogenase (EC 1.2.1.11). Genes: asd (DNU06_13015, A0A2W1NBK1)
  L-aspartate 4-semialdehyde + phosphate + NADP(+) = 4-phospho-L-aspartate + NADPH + H(+) [RHEA:24284]
Step 3 of 4: 4-hydroxy-tetrahydrodipicolinate synthase (EC 4.3.3.7). Genes: dapA (DNU06_06300, A0A2W1NGI9)
  L-aspartate 4-semialdehyde + pyruvate = (2S,4S)-4-hydroxy-2,3,4,5-tetrahydrodipicolinate + H2O + H(+) [RHEA:34171]

Sub-pathway: DL-2,6-diaminopimelate from LL-2,6-diaminopimelate
Step 1 of 1: diaminopimelate epimerase (EC 5.1.1.7). Genes: dapF (DNU06_07370, A0A2W1N3M5)
  (2S,6S)-2,6-diaminopimelate = meso-2,6-diaminopimelate [RHEA:15393]

Sub-pathway: L-lysine from DL-2,6-diaminopimelate
Step 1 of 1: diaminopimelate decarboxylase (EC 4.1.1.20). Genes: lysA (DNU06_04645, A0A2W1N4B7)
  meso-2,6-diaminopimelate + H(+) = L-lysine + CO2 [RHEA:15101]
